# Cellular respiration > oxidative phosphorylation > ATP synthase complex > assembly > chaperone (ATP11)

Organism: Brassica oleracea
Source: MapMan bin assignment (PLAZA 5.0)

Genes assigned to this bin (5):
BolC1t01767H, BolC3t14602H, BolC4t23082H, BolC4t27823H, BolC7t45617H

Identifier: 2.4.6.3.2
Parent bin: Cellular respiration > oxidative phosphorylation > ATP synthase complex > assembly
